A KEGG organism pathway
Organism: Bacillus rossius redtenbacheri (Eukaryotes > Animals > Insects > other Insecta)
Derived from the reference map by orthology, which does not show that the pathway is active here.

[Reaction sequence 1]
(1) D-Fructose 6-phosphate => D-Glucosamine 6-phosphate. L-Glutamine + D-Fructose 6-phosphate <=> L-Glutamate + D-Glucosamine 6-phosphate (R00768, EC 2.6.1.16). Catalysed by glutamine---fructose-6-phosphate transaminase (isomerizing): 134528122.
(2) D-Glucosamine 6-phosphate => N-Acetyl-D-glucosamine 6-phosphate. Acetyl-CoA + D-Glucosamine 6-phosphate <=> CoA + N-Acetyl-D-glucosamine 6-phosphate (R02058, EC 2.3.1.4). Catalysed by glucosamine-phosphate N-acetyltransferase: Gnpnat (134530716).
(3) N-Acetyl-D-glucosamine 6-phosphate <=> N-Acetyl-alpha-D-glucosamine 1-phosphate (R08193, EC 5.4.2.3). Catalysed by phosphoacetylglucosamine mutase: nst (134541011).
(4) N-Acetyl-alpha-D-glucosamine 1-phosphate => UDP-N-acetyl-alpha-D-glucosamine. UTP + N-Acetyl-alpha-D-glucosamine 1-phosphate <=> Diphosphate + UDP-N-acetyl-alpha-D-glucosamine (R00416, EC 2.7.7.23). Catalysed by UDP-N-acetylglucosamine/UDP-N-acetylgalactosamine diphosphorylase: mmy (134537547).

[Reaction sequence 2]
(1) alpha-D-Glucose => alpha-D-Glucose 6-phosphate. ATP + alpha-D-Glucose <=> ADP + alpha-D-Glucose 6-phosphate (R01786, EC 2.7.1.1). Catalysed by hexokinase: Hex-A (134530369), 134539237.
(2) alpha-D-Glucose 6-phosphate <=> D-Glucose 1-phosphate. D-Glucose 1-phosphate <=> alpha-D-Glucose 6-phosphate (R00959, EC 5.4.2.2). Catalysed by phosphoglucomutase: Pgm1 (134536237); phosphoglucomutase / phosphopentomutase: Pgm2a (134541468).
(3) D-Glucose 1-phosphate <=> UDP-glucose. UTP + D-Glucose 1-phosphate <=> Diphosphate + UDP-glucose (R00289, EC 2.7.7.9). Catalysed by UTP--glucose-1-phosphate uridylyltransferase: UGP (134537360).

[Reaction sequence 3]
(1) D-Mannose => D-Mannose 6-phosphate. ATP + D-Mannose <=> ADP + D-Mannose 6-phosphate (R01326, EC 2.7.1.1). Catalysed by hexokinase: Hex-A, 134539237.
(2) D-Mannose 6-phosphate <=> D-Mannose 1-phosphate (R01818, EC 5.4.2.8). Catalysed by phosphomannomutase: Pmm2 (134541456).
(3) D-Mannose 1-phosphate <=> GDP-mannose. GTP + D-Mannose 1-phosphate <=> Diphosphate + GDP-mannose (R00885, EC 2.7.7.13). Catalysed by mannose-1-phosphate guanylyltransferase: Gmppa (134528564), Gmppb (134535916).

[Reaction sequence 4]
(1) alpha-D-Galactose => alpha-D-Galactose 1-phosphate. ATP + alpha-D-Galactose <=> ADP + alpha-D-Galactose 1-phosphate (R01092, EC 2.7.1.6). Catalysed by galactokinase: 134541446.
(2) alpha-D-Galactose 1-phosphate <=> UDP-alpha-D-galactose. UDP-glucose + alpha-D-Galactose 1-phosphate <=> D-Glucose 1-phosphate + UDP-alpha-D-galactose (R00955, EC 2.7.7.12). Catalysed by UDPglucose--hexose-1-phosphate uridylyltransferase: Galt (134537406).

[Reaction sequence 5 (genes listed for only part of it)]
(1) UDP-glucose => UDP-glucuronate. UDP-glucose + H2O + 2 NAD+ <=> UDP-glucuronate + 2 NADH + 2 H+ (R00286, EC 1.1.1.22). Catalysed by UDPglucose 6-dehydrogenase: sgl (134540664).
(2) UDP-glucuronate => UDP-D-xylose. UDP-glucuronate <=> UDP-D-xylose + CO2 (R01384, EC 4.1.1.35). Catalysed by UDP-glucuronate decarboxylase: Uxs (134537687).
(3) UDP-D-xylose <=> UDP-L-arabinose. Reaction R01473. No gene is listed for this step.

[Further reactions]
* N-Acetyl-alpha-D-galactosamine 1-phosphate <=> UDP-N-acetyl-D-galactosamine. UTP + N-Acetyl-alpha-D-galactosamine 1-phosphate <=> Diphosphate + UDP-N-acetyl-D-galactosamine (R10183, EC 2.7.7.83). Catalysed by UDP-N-acetylglucosamine/UDP-N-acetylgalactosamine diphosphorylase: mmy.
* N-Acetyl-D-glucosamine => N-Acetyl-D-glucosamine 6-phosphate. ATP + N-Acetyl-D-glucosamine <=> ADP + N-Acetyl-D-glucosamine 6-phosphate (R01201, EC 2.7.1.59). Catalysed by N-acetylglucosamine kinase: 134539448.
* D-Fructose 6-phosphate <=> D-Mannose 6-phosphate. D-Mannose 6-phosphate <=> D-Fructose 6-phosphate (R00772, EC 5.3.1.8). Catalysed by mannose-6-phosphate isomerase: Mpi (134533783).
* UDP-glucose <=> UDP-alpha-D-galactose (R00291, EC 5.1.3.2). Catalysed by UDP-glucose 4-epimerase: Gale (134533278), 134542447.
* D-Glucosamine 6-phosphate => D-Fructose 6-phosphate. D-Glucosamine 6-phosphate + H2O <=> D-Fructose 6-phosphate + Ammonia (R00765, EC 3.5.99.6). Catalysed by glucosamine-6-phosphate deaminase: Oscillin (134537084).
* UDP-N-acetyl-alpha-D-glucosamine => Chitin. UDP-N-acetyl-alpha-D-glucosamine + Chitin <=> UDP + Chitin (R02335, EC 2.4.1.16). Catalysed by chitin synthase: 134541996, kkv (134542077).
* Chitin => N-Acetyl-D-glucosamine. Chitin + H2O <=> N-Acetyl-D-glucosamine + Chitin (R01206, EC 3.2.1.14). Catalysed by chitinase: Cht7 (134527520), Cht2 (134528186), 134529099, 134530499, 134530508, 134531264, 134531426, 134532378, Cht6 (134533391), 134536680, 134536776, 134541856, 134546322.
* N-Acetyl-D-glucosamine 6-phosphate => D-Glucosamine 6-phosphate. N-Acetyl-D-glucosamine 6-phosphate + H2O <=> D-Glucosamine 6-phosphate + Acetate (R02059, EC 3.5.1.25). Catalysed by N-acetylglucosamine-6-phosphate deacetylase: 134537093.
* D-Glucosamine => D-Glucosamine 6-phosphate. ATP + D-Glucosamine <=> ADP + D-Glucosamine 6-phosphate (R01961, EC 2.7.1.1). Catalysed by hexokinase: Hex-A, 134539237.
* Chitin => Chitobiose. Chitin + H2O <=> Chitobiose + Chitin (R02334, EC 3.2.1.14). Catalysed by chitinase: Cht7, Cht2, 134529099, 134530499, 134530508, 134531264, 134531426, 134532378, Cht6, 134536680, 134536776, 134541856, 134546322.
* Chitobiose => N-Acetyl-D-glucosamine. Chitobiose + H2O <=> 2 N-Acetyl-D-glucosamine (R00022, EC 3.2.1.52). Catalysed by hexosaminidase: Hexo2 (134539570), 134540474, 134540476, 134540478, Hexo1 (134541110).
* alpha-D-Glucose 6-phosphate <=> beta-D-Fructose 6-phosphate (R02740, EC 5.3.1.9). Catalysed by glucose-6-phosphate isomerase: 134539324, 134539390, 134539691.
* alpha-D-Glucose 6-phosphate <=> D-Fructose 6-phosphate (R13199, EC 5.3.1.9). Catalysed by glucose-6-phosphate isomerase: 134539324, 134539390, 134539691.
* D-Fructose => D-Fructose 6-phosphate. ATP + D-Fructose <=> ADP + D-Fructose 6-phosphate (R00760, EC 2.7.1.1). Catalysed by hexokinase: Hex-A, 134539237.
* N-Acetyl-D-galactosamine => N-Acetyl-alpha-D-galactosamine 1-phosphate. N-Acetyl-D-galactosamine + ATP <=> N-Acetyl-alpha-D-galactosamine 1-phosphate + ADP (R08967, EC 2.7.1.157). Catalysed by N-acetylgalactosamine kinase: Galk (134541489).

The pathway described above: Amino sugar and nucleotide sugar metabolism - Bacillus rossius redtenbacheri
KEGG pathway bror00520
Class: Metabolism > Glycan biosynthesis and metabolism

[Modules complete in this genome]
* UDP-Glc biosynthesis, Glc => UDP-Glc (M00549)
* UDP-Gal biosynthesis, Gal => UDP-Gal (M00554)
* UDP-GlcNAc biosynthesis, eukaryotes, Fru-6P => UDP-GlcNAc (M00892)
* UDP-GlcNAc biosynthesis, GlcNAc => UDP-GlcNAc (M01003)
* GDP-Man biosynthesis, Man => GDP-Man (M01015)
* GDP-Man biosynthesis, Fru-6P => GDP-Man (M01000)
